AGORA2 Selenomonas sp F0473: Lipopolysaccharide biosynthesis
Organism: Selenomonas sp F0473
30 reactions and 14 genes.

1. 3-deoxy-D-manno-octulosonic-acid 8-phosphate synthease, reversible (KDOPSr), EC 2.5.1.55
   D-Arabinose 5-phosphate + H2O + Phosphoenolpyruvate <-> 3-Deoxy-D-manno-octulosonate 8-phosphate + phosphate  (cytosol)
   Genes: HMPREF9161_RS04115

2. 3-deoxy-manno-octulosonate-8-phosphatase (KDOPP), EC 3.1.3.45
   H2O + 3-Deoxy-D-manno-octulosonate 8-phosphate -> 3-Deoxy-D-manno-2-octulosonate + phosphate  (cytosol)
   Genes: HMPREF9161_RS04105

3. 3-deoxy-manno-octulosonate cytidylyltransferase (KDOCT2), EC 2.7.7.38
   CTP + 3-Deoxy-D-manno-2-octulosonate -> CMP-3-deoxy-D-manno-octulosonate + Diphosphate  (cytosol)
   Genes: HMPREF9161_RS04120

4. 3-deoxy-D-manno-octulosonic acid transferase (CDOSKT), EC 2.4.99.13
   CMP-3-deoxy-D-manno-octulosonate + KDO-lipid IV(A) <-> CMP + H+ + KDO(2)-lipid IV(A)  (cytosol)
   Genes: HMPREF9161_RS04125

5. Endotoxin Synthesis (lauroyl transferase) (EDTXS1), EC 2.3.1.-
   Dodecanoyl-ACP (n-C12:0ACP) + KDO(2)-lipid IV(A) -> acyl carrier protein + KDO(2)-lipid IV(A) with laurate  (cytosol)
   Genes: HMPREF9161_RS04100 or HMPREF9161_RS04230

6. Endotoxin Synthesis (myristoyl transferase) (EDTXS2), EC 2.3.1.-
   KDO(2)-lipid IV(A) with laurate + Myristoyl-ACP (n-C14:0ACP) -> acyl carrier protein + KDO(2)-lipid (A)  (cytosol)

7. heptosyltransferase I (LPS core synthesis) (HEPT1), EC 2.4.1.-
   ADP-L-glycero-D-manno-heptose + KDO(2)-lipid (A) -> ADP + H+ + heptosyl-kdo2-lipidA  (cytosol)
   Genes: HMPREF9161_RS07300

8. heptosyltransferase II (LPS core synthesis) (HEPT2), EC 2.4.1.-
   ADP-L-glycero-D-manno-heptose + heptosyl-kdo2-lipidA -> ADP + H+ + heptosyl-heptosyl-kdo2-lipidA  (cytosol)
   Genes: HMPREF9161_RS07305

9. LPS heptose kinase I (LPS core synthesis) (HEPK1), EC 2.7.1.166
   ATP + heptosyl-heptosyl-kdo2-lipidA -> ADP + H+ + phospho-heptosyl-heptosyl-kdo2-lipidA  (cytosol)

10. heptosyltransferase III (LPS core synthesis) (HEPT3), EC 2.4.1.-
   ADP-L-glycero-D-manno-heptose + phospho-heptosyl-heptosyl-kdo2-lipidA -> ADP + H+ + heptosyl-phospho-heptosyl-heptosyl-kdo2-lipidA  (cytosol)

11. LPS heptose kinase II (LPS core synthesis) (HEPK2), EC 2.7.1.167
   ATP + heptosyl-phospho-heptosyl-heptosyl-kdo2-lipidA -> ADP + H+ + phospho-heptosyl-phospho-heptosyl-heptosyl-kdo2-lipidA  (cytosol)

12. 3-deoxy-D-manno-octulosonic acid transferase III (LPS core biosynthesis) (MOAT3C), EC 2.4.99.12
   CMP-3-deoxy-D-manno-octulosonate + phospho-heptosyl-phospho-heptosyl-heptosyl-kdo2-lipidA -> CMP + H+ + kdo-phospho-heptosyl-phospho-heptosyl-heptosyl-kdo2-lipidA  (cytosol)

13. rhamnosyltransferase I (LPS core biosynthesis) (RHAT1), EC 2.4.1.-
   dTDP-L-rhamnose + kdo-phospho-heptosyl-phospho-heptosyl-heptosyl-kdo2-lipidA -> dTDP + H+ + inner core oligosaccharide lipid A (E coli)  (cytosol)

14. glucosyltransferase I (LPS core synthesis) (GLCTR1), EC 2.4.1.-
   inner core oligosaccharide lipid A (E coli) + UDPglucose -> glucosyl-inner core oligosaccharide lipid A + H+ + UDP  (cytosol)

15. galactosyltransferase I (LPS core synthesis) (GALT1), EC 2.4.1.-
   glucosyl-inner core oligosaccharide lipid A + UDPglucose -> galactosyl-glucosyl-inner core oligosaccharide lipid A + H+ + UDP  (cytosol)

16. glucosyltransferase II (LPS core synthesis) (GLCTR2), EC 2.4.1.-
   galactosyl-glucosyl-inner core oligosaccharide lipid A + UDPglucose -> glucosyl-galactosyl-glucosyl-inner core oligosaccharide lipid A + H+ + UDP  (cytosol)

17. glucosyltransferase III (LPS core synthesis) (GLCTR3), EC 2.4.1.-
   glucosyl-galactosyl-glucosyl-inner core oligosaccharide lipid A + UDPglucose -> glucosyl-glucosyl-galactosyl-glucosyl-inner core oligosaccharide lipid A + H+ + UDP  (cytosol)

18. heptosyltransferase IV (LPS core synthesis) (HEPT4), EC 2.4.1.56
   ADP-L-glycero-D-manno-heptose + glucosyl-glucosyl-galactosyl-glucosyl-inner core oligosaccharide lipid A -> ADP + core oligosaccharide lipid A + H+  (cytosol)

19. 3-deoxy-D-manno-octulosonic acid transferase (MOAT), EC 2.4.99.12
   CMP-3-deoxy-D-manno-octulosonate + 2,3,23-Tetrakis(beta-hydroxymyristoyl)-D-glucosaminyl-1,6-beta-D-glucosamine 1,4-bisphosphate -> CMP + H+ + KDO-lipid IV(A)  (cytosol)
   Genes: HMPREF9161_RS04125

20. sedoheptulose 7-phosphate isomerase (reversible) (S7PIr), EC 5.3.1.-
   Sedoheptulose 7-phosphate <-> D-Glycero-D-manno-heptose 7-phosphate  (cytosol)

21. D-glycero-D-manno-heptose 7-phosphate kinase (GMHEPK), EC 2.7.1.167, 2.7.7.70
   ATP + D-Glycero-D-manno-heptose 7-phosphate -> ADP + D-Glycero-D-manno-heptose 1,7-bisphosphate + H+  (cytosol)

22. D-glycero-D-manno-heptose 1,7-bisphosphate phosphatase (GMHEPPA), EC 3.1.3.82, 3.1.3.83
   D-Glycero-D-manno-heptose 1,7-bisphosphate + H2O -> D-Glycero-D-manno-heptose 1-phosphate + phosphate  (cytosol)
   Genes: HMPREF9161_RS07325

23. D-glycero-D-manno-hepose 1-phosphate adenyltransferase (GMHEPAT), EC 2.7.1.167, 2.7.7.70
   ATP + D-Glycero-D-manno-heptose 1-phosphate + H+ -> ADP-D-glycero-D-manno-heptose + Diphosphate  (cytosol)

24. ADP-D-glycero-D-manno-heptose epimerase (AGMHE), EC 5.1.3.20
   ADP-D-glycero-D-manno-heptose -> ADP-L-glycero-D-manno-heptose  (cytosol)
   Genes: HMPREF9161_RS07320

25. dTDP-4-dehydrorhamnose reductase, reversible (TDPDRRr), EC 1.1.1.133
   dTDP-4-dehydro-6-deoxy-L-mannose(2-) + H+ + NADPH <-> dTDP-L-rhamnose + NADP+  (cytosol)
   Genes: HMPREF9161_RS07540

26. UDP-3-O-acetylglucosamine deacetylase (UHGADA), EC 3.5.1.108
   H2O + UDP-3-O-(3-hydroxytetradecanoyl)-N-acetylglucosamine -> Acetate + UDP-3-O-(3-hydroxytetradecanoyl)-D-glucosamine  (cytosol)
   Genes: HMPREF9161_RS04155

27. UDP-3-O-(3-hydroxymyristoyl)glucosamine acyltransferase (U23GAAT), EC 2.3.1.191
   (R)-3-Hydroxytetradecanoyl-[acyl-carrier protein] + UDP-3-O-(3-hydroxytetradecanoyl)-D-glucosamine -> acyl carrier protein + H+ + UDP-2,3-bis(3-hydroxytetradecanoyl)glucosamine  (cytosol)
   Genes: HMPREF9161_RS04235

28. Lipid A disaccaride synthase (LPADSS), EC 2.4.1.182
   2,3-Bis(3-hydroxytetradecanoyl)-beta-D-glucosaminyl 1-phosphate + UDP-2,3-bis(3-hydroxytetradecanoyl)glucosamine -> H+ + Lipid A Disaccharide + UDP  (cytosol)
   Genes: HMPREF9161_RS04135

29. Tetraacyldisaccharide 4kinase (TDSK), EC 2.7.1.130
   ATP + Lipid A Disaccharide -> ADP + H+ + 2,3,23-Tetrakis(beta-hydroxymyristoyl)-D-glucosaminyl-1,6-beta-D-glucosamine 1,4-bisphosphate  (cytosol)

30. UDP-sugar hydrolase (USHD), EC 3.6.1.45
   H2O + UDP-2,3-bis(3-hydroxytetradecanoyl)glucosamine -> 2 H+ + 2,3-Bis(3-hydroxytetradecanoyl)-beta-D-glucosaminyl 1-phosphate + UMP  (cytosol)